Guanine degradation in Hyaloscypha variabilis F

Class: Purine metabolism. Proteins placed by automatic annotation (unreviewed entries).

Sub-pathway: xanthine from guanine
Step 1 of 1: guanine deaminase (EC 3.5.4.3). Genes: L207DRAFT_418810 (A0A2J6S6V3)
  guanine + H2O + H(+) = xanthine + NH4(+) [RHEA:14665]
